Organism: Colletotrichum plurivorum. Proteins placed by automatic annotation (unreviewed entries).

Sub-pathway: AMP from IMP
Step 1 of 2: adenylosuccinate synthase (EC 6.3.4.4). Genes: CPLU01_14127 (A0A8H6N0W8)
  IMP + L-aspartate + GTP = N(6)-(1,2-dicarboxyethyl)-AMP + GDP + phosphate + 2 H(+) [RHEA:15753]
Step 2 of 2: adenylosuccinate lyase (EC 4.3.2.2). Genes: CPLU01_02804 (A0A8H6NM64)
  N(6)-(1,2-dicarboxyethyl)-AMP = fumarate + AMP [RHEA:16853]
  (2S)-2-[5-amino-1-(5-phospho-beta-D-ribosyl)imidazole-4-carboxamido]succinate = 5-amino-1-(5-phospho-beta-D-ribosyl)imidazole-4-carboxamide + fumarate [RHEA:23920]

Pathway: AMP biosynthesis via de novo pathway (purine metabolism) in Colletotrichum plurivorum.
